Gluconeogenesis in Gemmobacter lutimaris

Class: Carbohydrate biosynthesis. Proteins placed by automatic annotation (unreviewed entries).

Member: glucose-6-phosphate isomerase (EC 5.3.1.9). Genes: pgi (D2N39_00150, A0A398BRF9)
  alpha-D-glucose 6-phosphate = beta-D-fructose 6-phosphate [RHEA:11816]
Member: triose-phosphate isomerase (EC 5.3.1.1). Genes: D2N39_16170 (A0A398BJH6), tpiA (D2N39_01070, A0A398BSC9)
  D-glyceraldehyde 3-phosphate = dihydroxyacetone phosphate [RHEA:18585]
Member: phosphoenolpyruvate carboxykinase (ATP) (EC 4.1.1.49). Genes: pckA (D2N39_05935, A0A398C160)
  oxaloacetate + ATP = phosphoenolpyruvate + ADP + CO2 [RHEA:18617]
Member: pyruvate carboxylase (EC 6.4.1.1). Genes: D2N39_17215 (A0A398BT24)
  hydrogencarbonate + pyruvate + ATP = oxaloacetate + ADP + phosphate + H(+) [RHEA:20844]
